Organism: Silvimonas soli 17-6, genome GCF_030035605.1 (Betaproteobacteria); 6 of 8 orthologous groups of one pathway present.

- PlsC, 1-acyl-sn-glycerol-3-phosphate acyltransferase (COG0204; EC 2.3.1.51): N7220_RS06065 (WP_283150563.1, 295 aa), N7220_RS06615 (WP_283150671.1, 266 aa), N7220_RS07840 (WP_283150899.1, 248 aa), N7220_RS19945 (WP_283149286.1, 630 aa)
  a 1-acyl-sn-glycero-3-phosphate + an acyl-CoA = a 1,2-diacyl-sn-glycero-3-phosphate + CoA
- CdsA, CDP-diglyceride synthetase (COG0575; EC 2.7.7.41): N7220_RS20190 (WP_283149333.1, 268 aa)
  a 1,2-diacyl-sn-glycero-3-phosphate + CTP + H(+) = a CDP-1,2-diacyl-sn-glycerol + diphosphate
- Cls, Phosphatidylserine/phosphatidylglycerophosphate/cardiolipin synthase (COG1502; EC 2.7.8.8): N7220_RS01035 (WP_283149617.1, 388 aa), N7220_RS04030 (WP_283150188.1, 537 aa), N7220_RS06995 (WP_283150742.1, 464 aa)
  a CDP-1,2-diacyl-sn-glycerol + L-serine = a 1,2-diacyl-sn-glycero-3-phospho-L-serine + CMP + H(+)
- PgsA, Phosphatidylglycerophosphate synthase (COG0558; EC 2.7.8.5): N7220_RS19720 (WP_283149243.1, 189 aa)
  a CDP-1,2-diacyl-sn-glycerol + sn-glycerol 3-phosphate = a 1,2-diacyl-sn-glycero-3-phospho-(1'-sn-glycero-3'-phosphate) + CMP + H(+)
- PgpA, Phosphatidylglycerophosphatase A (COG1267; EC 3.1.3.27): N7220_RS02610 (WP_283149923.1, 167 aa)
  a 1,2-diacyl-sn-glycero-3-phospho-(1'-sn-glycero-3'-phosphate) + H2O = a 1,2-diacyl-sn-glycero-3-phospho-(1'-sn-glycerol) + phosphate
- PgpB, Membrane-associated phospholipid phosphatase (COG0671; EC 3.1.3.27): N7220_RS12495 (WP_283147849.1, 658 aa), N7220_RS13965 (WP_283148139.1, 198 aa)
  a 1,2-diacyl-sn-glycero-3-phospho-(1'-sn-glycero-3'-phosphate) + H2O = a 1,2-diacyl-sn-glycero-3-phospho-(1'-sn-glycerol) + phosphate
Not found in this genome: PlsB (COG2937), Psd (COG0688)

Pathway or system: Phospholipid biosynthesis.
